Lysine biosynthesis - Terasakiella halodenitrificans LRMN1-isolate
KEGG pathway thaf00300
Organism: Terasakiella halodenitrificans LRMN1-isolate (Prokaryotes > Bacteria > Alphaproteobacteria > Rhodospirillales)
Derived from the reference map by orthology, which does not show that the pathway is active here.
Only part of this genome's gene assignments is listed here.
Class: Metabolism > Amino acid metabolism

## Reactions
(2S,4S)-4-Hydroxy-2,3,4,5-tetrahydrodipicolinate => 2,3,4,5-Tetrahydrodipicolinate. 2,3,4,5-Tetrahydrodipicolinate + NAD+ + H2O <=> (2S,4S)-4-Hydroxy-2,3,4,5-tetrahydrodipicolinate + NADH + H+ (R04198, EC 1.17.1.8). Catalysed by 4-hydroxy-tetrahydrodipicolinate reductase: dapB (ACNI26_02330).
(2S,4S)-4-Hydroxy-2,3,4,5-tetrahydrodipicolinate => 2,3,4,5-Tetrahydrodipicolinate. 2,3,4,5-Tetrahydrodipicolinate + NADP+ + H2O <=> (2S,4S)-4-Hydroxy-2,3,4,5-tetrahydrodipicolinate + NADPH + H+ (R04199, EC 1.17.1.8). Catalysed by 4-hydroxy-tetrahydrodipicolinate reductase: dapB.
2,3,4,5-Tetrahydrodipicolinate => N-Succinyl-2-L-amino-6-oxoheptanedioate. Succinyl-CoA + 2,3,4,5-Tetrahydrodipicolinate + H2O <=> CoA + N-Succinyl-2-L-amino-6-oxoheptanedioate (R04365, EC 2.3.1.117). Catalysed by 2,3,4,5-tetrahydropyridine-2,6-dicarboxylate N-succinyltransferase: dapD (ACNI26_00480).
